Organism: Hanamia caeni. Proteins placed by automatic annotation (unreviewed entries).

Sub-pathway: phosphatidylethanolamine from CDP-diacylglycerol
Step 2 of 2: phosphatidylserine decarboxylase (EC 4.1.1.65). Genes: psd (EFY79_04315, A0A3M9NMJ4)
  a 1,2-diacyl-sn-glycero-3-phospho-L-serine + H(+) = a 1,2-diacyl-sn-glycero-3-phosphoethanolamine + CO2 [RHEA:20828]

Pathway: phosphatidylethanolamine biosynthesis (phospholipid metabolism) in Hanamia caeni.
